Glycogen biosynthesis in Sphingomonas spermidinifaciens

Class: Glycan biosynthesis. Proteins placed by automatic annotation (unreviewed entries).

Member: glucose-1-phosphate adenylyltransferase (EC 2.7.7.27). Genes: glgC (COC42_03705, A0A2A4B4X3)
  alpha-D-glucose 1-phosphate + ATP + H(+) = ADP-alpha-D-glucose + diphosphate [RHEA:12120]
Member: starch synthase (EC 2.4.1.21). Genes: glgA (COC42_03700, A0A2A4B659)
  [(1->4)-alpha-D-glucosyl](n) + ADP-alpha-D-glucose = [(1->4)-alpha-D-glucosyl](n+1) + ADP + H(+) [RHEA:18189]
Other members. Genes: glgB (COC42_03710, A0A2A4B6B3)
